# Phagosome - Saccharomyces paradoxus
KEGG pathway spao04145
Organism: Saccharomyces paradoxus (Eukaryotes > Fungi > Ascomycetes > Saccharomycetes)
The steps and any description are KEGG's general ones. This genome's genes are matched to them by orthology.
Class: Cellular Processes > Transport and catabolism

Phagocytosis is the process of taking in relatively large particles by a cell, and is a central mechanism in the tissue remodeling, inflammation, and defense against infectious agents. A phagosome is formed when the specific receptors on the phagocyte surface recognize ligands on the particle surface. After formation, nascent phagosomes progressively acquire digestive characteristics. This maturation of phagosomes involves regulated interaction with the other membrane organelles, including recycling endosomes, late endosomes and lysosomes. The fusion of phagosomes and lysosomes releases toxic products that kill most bacteria and degrade them into fragments. However, some bacteria have strategies to escape the bactericidal mechanisms associated with phagocytosis and survive within host phagocytes.

## Interactions and regulation (reference wiring, genes placed by orthology)
SPAR_K02220 [RAB5B] binds SPAR_L02670 [PIK3C3].
The complex of SPAR_K02580 [DYNC1H]/SPAR_D06660 [DYNC1I] + SPAR_M01250 [RAB7A] binds the complex of SPAR_M00100 [TUBA]/SPAR_M00460 [TUBA] + SPAR_F00260 [TUBB].
SPAR_M00100 [TUBA]/SPAR_M00460 [TUBA] binds SPAR_F00260 [TUBB].

## Genes
SPAR_O02120: Ufe1 [K08492]
SPAR_L02930: Sec22 [K08517]
SPAR_K02220: Ypt52 [K07888]
SPAR_L02670: Vps34 [K00914; EC 2.7.1.137]
SPAR_N03080: Vps27 [K12182]
SPAR_D00590: uncharacterized protein [K02145; EC 7.1.2.2]
SPAR_B02270: Vma2 [K02147]
SPAR_K01310: Vma5 [K02148]
SPAR_E00240: Vma8 [K02149]
SPAR_O04380: Vma4 [K02150]
SPAR_G02500: Vma7 [K02151]
SPAR_H00820: Msc7 [K02152]
SPAR_C00540: Ldb16 [K02153]
SPAR_M01740: Stv1 [K02154]
SPAR_O03840: Vph1 [K02154]
SPAR_L04500: Vma6 [K02146]
SPAR_P02980: Vma13 [K02144]
SPAR_E00430: Vma3 [K02155]
SPAR_P00420: Vma11 [K02155]
SPAR_H00680: Vma16 [K03661]
SPAR_M01250: Ypt7 [K07897; EC 3.6.5.2]
SPAR_K02580: Dyn1 [K10413]
SPAR_D06660: Pac11 [K10415]
SPAR_M00100: Tub3 [K07374]
SPAR_M00460: uncharacterized protein [K07374]
SPAR_F00260: Tub2 [K07375]
SPAR_F00790: Fab1 [K00921; EC 2.7.1.150]
SPAR_P03320: Mrl1 [K10089]
SPAR_B03780: Ssh1 [K10956]
SPAR_L03880: Sec61 [K10956]
SPAR_E00900: uncharacterized protein [K09481]
SPAR_E01650: uncharacterized protein [K09481]
SPAR_D03030: Sss1 [K07342]
SPAR_A00090: Cne1 [K08054]
